AGORA2 Parapedobacter koreensis Jip14: Biotin metabolism
Organism: Parapedobacter koreensis Jip14
3 reactions and 4 genes.
Reactions are grouped by the subsystem they have in other AGORA2 strains.

1. 8-amino-7-oxononanoate synthase (AOXSr), EC 2.3.1.47
   L-alanine + H+ + Pimeloyl-CoA <=> 8-Amino-7-oxononanoate + CO2 + CoA  (cytoplasm)
   Genes: Parapedobacter_koreensis_Jip14__.RAST.CDS.835

2. adenosylmethionine-8-amino-7-oxononanoate transaminase (AMAOTr), EC 2.6.1.62
   8-Amino-7-oxononanoate + S-Adenosyl-L-methionine <=> S-Adenosyl-4-methylthio-2-oxobutanoate + 7,8-Diaminononanoate  (cytoplasm)
   Genes: Parapedobacter_koreensis_Jip14__.RAST.CDS.951

3. biotin-carboxyl-carrier-protein:carbon-dioxide ligase (ADP-forming) (BTNCLi)
   Holocarboxylase (biotin covalent bound to Lys residue of apoC) + ATP + Bicarbonate => ADP + Carboxybiotin-carboxyl-carrier protein + H+ + phosphate  (cytoplasm)
   Genes: unknown genes and Parapedobacter_koreensis_Jip14__.RAST.CDS.183 and Parapedobacter_koreensis_Jip14__.RAST.CDS.184

Genes: Parapedobacter_koreensis_Jip14__.RAST.CDS.951, Parapedobacter_koreensis_Jip14__.RAST.CDS.835, Parapedobacter_koreensis_Jip14__.RAST.CDS.183, Parapedobacter_koreensis_Jip14__.RAST.CDS.184